A KEGG organism pathway
Organism: Hydrogenophaga pseudoflava (Prokaryotes > Bacteria > Betaproteobacteria > Hydrogenophaga)
Genes are placed on KEGG's reference pathway by orthology. The organism may not use every step.

Reaction sequence 1 (genes listed for only part of it)
(1) L-Lysine => 5-Aminopentanamide. L-Lysine + Oxygen <=> 5-Aminopentanamide + CO2 + H2O (R00449, EC 1.13.12.2). Catalysed by lysine 2-monooxygenase: iaaM (HPF_21750).
(2) 5-Aminopentanamide => 5-Aminopentanoate. 5-Aminopentanamide + H2O <=> 5-Aminopentanoate + Ammonia (R02273, EC 3.5.1.30). Catalysed by 5-aminopentanamidase: ramA (HPF_21755).
(3) 5-Aminopentanoate <=> 5-Oxopentanoate. 5-Aminopentanoate + 2-Oxoglutarate <=> 5-Oxopentanoate + L-Glutamate (R02274, EC 2.6.1.48). Catalysed by 4-aminobutyrate aminotransferase / (S)-3-amino-2-methylpropionate transaminase / 5-aminovalerate transaminase: davT (HPF_16390).
(4) 5-Oxopentanoate <=> Glutarate. 5-Oxopentanoate + NAD+ + H2O <=> Glutarate + NADH + H+ (R02401, EC 1.2.1.20). Catalysed by succinate-semialdehyde dehydrogenase / glutarate-semialdehyde dehydrogenase: araE (HPF_05395), gabD (HPF_16440).
(5) Glutarate + 2-Oxoglutarate => (S)-2-Hydroxyglutarate + Succinate. Reaction R12216. No gene is listed for this step.
(6) (S)-2-Hydroxyglutarate => 2-Oxoglutarate. Reaction R12217. No gene is listed for this step.
(7) From the product of step 4: Glutarate => Glutaryl-CoA. Reaction R13035. No gene is listed for this step.
(8) Glutaryl-CoA => Crotonoyl-CoA. Glutaryl-CoA + Electron-transferring flavoprotein <=> Crotonoyl-CoA + Reduced electron-transferring flavoprotein + CO2 (R02488, EC 1.3.8.6). Catalysed by glutaryl-CoA dehydrogenase: mmgC15 (HPF_18065).
(9) Crotonoyl-CoA => (S)-3-Hydroxybutanoyl-CoA. (S)-3-Hydroxybutanoyl-CoA <=> Crotonoyl-CoA + H2O (R03026, EC 4.2.1.17). Catalysed by enoyl-CoA hydratase: echA2 (HPF_04285), echA3 (HPF_08100); 3-hydroxyacyl-CoA dehydrogenase / enoyl-CoA hydratase / 3-hydroxybutyryl-CoA epimerase: fadJ1 (HPF_10750), fadJ2 (HPF_12720).
(10) (S)-3-Hydroxybutanoyl-CoA <=> Acetoacetyl-CoA. (S)-3-Hydroxybutanoyl-CoA + NAD+ <=> Acetoacetyl-CoA + NADH + H+ (R01975, EC 1.1.1.35). Catalysed by 3-hydroxyacyl-CoA dehydrogenase / enoyl-CoA hydratase / 3-hydroxybutyryl-CoA epimerase: fadJ1, fadJ2.
(11) Acetoacetyl-CoA => Acetyl-CoA. 2 Acetyl-CoA <=> CoA + Acetoacetyl-CoA (R00238, EC 2.3.1.9). Catalysed by acetyl-CoA C-acetyltransferase: thlA1 (HPF_07965), bktB (HPF_08475), fadA3 (HPF_10755), fadA4 (HPF_12715), phbA2 (HPF_14785), thlA2 (HPF_21130).

Further reactions
L-Lysine <=> D-Lysine (R00460, EC 5.1.1.10). Catalysed by amino-acid racemase: HPF_10875.
[Dihydrolipoyllysine-residue succinyltransferase] S-glutaryldihydrolipoyllysine => Glutaryl-CoA. Glutaryl-CoA + Enzyme N6-(dihydrolipoyl)lysine <=> CoA + [Dihydrolipoyllysine-residue succinyltransferase] S-glutaryldihydrolipoyllysine (R02571, EC 2.3.1.61). Catalysed by 2-oxoglutarate dehydrogenase E2 component (dihydrolipoamide succinyltransferase): sucB (HPF_10575).
Enzyme N6-(dihydrolipoyl)lysine => Enzyme N6-(lipoyl)lysine. Enzyme N6-(dihydrolipoyl)lysine + NAD+ <=> Enzyme N6-(lipoyl)lysine + NADH + H+ (R07618, EC 1.8.1.4). Catalysed by dihydrolipoyl dehydrogenase: lpdA (HPF_10515), lpd (HPF_10580).
4-Trimethylammoniobutanal => 4-Trimethylammoniobutanoate. 4-Trimethylammoniobutanal + NAD+ + H2O <=> 4-Trimethylammoniobutanoate + NADH + H+ (R03283, EC 1.2.1.3). Catalysed by aldehyde dehydrogenase (NAD+): alkH (HPF_13170).

The pathway described above: Lysine degradation - Hydrogenophaga pseudoflava
KEGG pathway hpse00310
Class: Metabolism > Amino acid metabolism
